Organism: Acidovorax carolinensis. Proteins placed by automatic annotation (unreviewed entries).

Sub-pathway: chorismate from D-erythrose 4-phosphate and phosphoenolpyruvate
Step 1 of 7: 3-deoxy-7-phosphoheptulonate synthase (EC 2.5.1.54). Genes: CBP34_00080 (A0A240TNM9), CBP36_03940 (A0A240TNX8), CBP36_00105 (A0A240U8V1)
  D-erythrose 4-phosphate + phosphoenolpyruvate + H2O = 7-phospho-2-dehydro-3-deoxy-D-arabino-heptonate + phosphate [RHEA:14717]
Step 2 of 7: 3-dehydroquinate synthase (EC 4.2.3.4). Genes: aroB (CBP34_16160, A0A240U673), aroB (CBP36_15780, A0A240UG59)
  7-phospho-2-dehydro-3-deoxy-D-arabino-heptonate = 3-dehydroquinate + phosphate [RHEA:21968]
Step 3 of 7: 3-dehydroquinate dehydratase (EC 4.2.1.10). Genes: aroQ (CBP34_06355, A0A240U1S2), aroQ (CBP36_07005, A0A240UC69)
  3-dehydroquinate = 3-dehydroshikimate + H2O [RHEA:21096]
Step 4 of 7: shikimate dehydrogenase (NADP(+)) (EC 1.1.1.25). Genes: aroE (CBP34_03385, A0A240U0L2), aroE (CBP36_03860, A0A240U9E3)
  shikimate + NADP(+) = 3-dehydroshikimate + NADPH + H(+) [RHEA:17737]
Step 5 of 7: shikimate kinase (EC 2.7.1.71). Genes: aroK (CBP34_00770, A0A240TZB5), aroK (CBP36_00805, A0A240U7Y1)
  shikimate + ATP = 3-phosphoshikimate + ADP + H(+) [RHEA:13121]
Step 6 of 7: 3-phosphoshikimate 1-carboxyvinyltransferase (EC 2.5.1.19). Genes: cmk (CBP36_08730, A0A240UBN7)
  3-phosphoshikimate + phosphoenolpyruvate = 5-O-(1-carboxyvinyl)-3-phosphoshikimate + phosphate [RHEA:21256]
Step 7 of 7: chorismate synthase (EC 4.2.3.5). Genes: aroC (CBP34_12985, A0A240U3G1), aroC (CBP36_13095, A0A240UDS9)
  5-O-(1-carboxyvinyl)-3-phosphoshikimate = chorismate + phosphate [RHEA:21020]

Pathway: chorismate biosynthesis (metabolic intermediate biosynthesis) in Acidovorax carolinensis.
